A KEGG organism pathway
Organism: Marinomonas profundi (Prokaryotes > Bacteria > other Gammaproteobacteria > Marinomonas)
Derived from the reference map by orthology, which does not show that the pathway is active here.

[Reactions]
- di-trans,poly-cis-Undecaprenyl diphosphate => di-trans,poly-cis-Undecaprenyl phosphate. di-trans,poly-cis-Undecaprenyl diphosphate + H2O <=> di-trans,poly-cis-Undecaprenyl phosphate + Orthophosphate (R05627, EC 3.6.1.27). Catalysed by undecaprenyl-diphosphatase: J8N69_01980; undecaprenyl-diphosphatase: J8N69_03015.
- UDP-N-acetyl-alpha-D-glucosamine => UDP-2-acetamido-4-dehydro-2,6-dideoxyglucose. UDP-N-acetyl-alpha-D-glucosamine <=> UDP-2-acetamido-4-dehydro-2,6-dideoxyglucose + H2O (R10266, EC 4.2.1.135). Catalysed by UDP-N-acetylglucosamine 4,6-dehydratase: J8N69_05340.

This pathway is Teichoic acid biosynthesis - Marinomonas profundi.
KEGG pathway mprf00552
Class: Metabolism > Glycan biosynthesis and metabolism
